L-leucine biosynthesis in Aporhodopirellula sallentina SM41

Class: Amino-acid biosynthesis. Proteins placed by automatic annotation (unreviewed entries).

Sub-pathway: L-leucine from 3-methyl-2-oxobutanoate
Step 1 of 4: 2-isopropylmalate synthase (EC 2.3.3.13). Genes: leuA (RSSM_05832, M5U4G8)
  3-methyl-2-oxobutanoate + acetyl-CoA + H2O = (2S)-2-isopropylmalate + CoA + H(+) [RHEA:21524]
Step 2 of 4: 3-isopropylmalate dehydratase (EC 4.2.1.33). Genes: leuC (RSSM_04591, M5TXN3), leuD (RSSM_04590, M5U7Y8)
  (2R,3S)-3-isopropylmalate = (2S)-2-isopropylmalate [RHEA:32287]
Step 3 of 4: 3-isopropylmalate dehydrogenase (EC 1.1.1.85). Genes: leuB (RSSM_03559, M5U0L4)
  (2R,3S)-3-isopropylmalate + NAD(+) = 4-methyl-2-oxopentanoate + CO2 + NADH [RHEA:32271]
Step 4 of 4: branched-chain-amino-acid transaminase (EC 2.6.1.42). Genes: ilvE (RSSM_05567, M5UAH3)
  L-isoleucine + 2-oxoglutarate = (S)-3-methyl-2-oxopentanoate + L-glutamate [RHEA:24801]
  L-valine + 2-oxoglutarate = 3-methyl-2-oxobutanoate + L-glutamate [RHEA:24813]
  L-leucine + 2-oxoglutarate = 4-methyl-2-oxopentanoate + L-glutamate [RHEA:18321]
